Organism: Mesonia phycicola. Proteins placed by automatic annotation (unreviewed entries).

Sub-pathway: N-formimidoyl-L-glutamate from L-histidine
Step 1 of 3: histidine ammonia-lyase (EC 4.3.1.3). Genes: SAMN04488096_102191 (A0A1M6BS86)
  L-histidine = trans-urocanate + NH4(+) [RHEA:21232]
Step 2 of 3: urocanate hydratase (EC 4.2.1.49). Genes: SAMN04488096_10798 (A0A1M6G379)
  4-imidazolone-5-propanoate = trans-urocanate + H2O [RHEA:13101]
Step 3 of 3: imidazolonepropionase (EC 3.5.2.7). Genes: hutI (SAMN04488096_104320, A0A1M6E2I3)
  4-imidazolone-5-propanoate + H2O = N-formimidoyl-L-glutamate [RHEA:23660]

Pathway: L-histidine degradation into L-glutamate (amino-acid degradation) in Mesonia phycicola.
